# Multi-process regulation > circadian clock system > evening element regulation > clock factor (REVEILLE)

Organism: Lupinus albus
Source: MapMan bin assignment (PLAZA 5.0)

Genes assigned to this bin (4):
Lalb_Chr10g0096701, Lalb_Chr19g0130611, Lalb_Chr21g0314601, Lalb_Chr03g0034891

Identifier: 27.1.6.2
Parent bin: Multi-process regulation > circadian clock system > evening element regulation
